Pathway: DNA replication - Tamlana sp. s12
KEGG pathway tay03030
Organism: Tamlana sp. s12 (Prokaryotes > Bacteria > Bacteroidota > Tamlana)
Genes are placed on KEGG's reference pathway by orthology. The organism may not use every step.
Class: Genetic Information Processing > Replication and repair

[Genes]
  JJL45_07565: 3'-5' exonuclease [K02342; EC 2.7.7.7]
  JJL45_09655: 3'-5' exonuclease [K02342; EC 2.7.7.7]
  JJL45_12640: GIY-YIG nuclease family protein [K02342; EC 2.7.7.7]
  JJL45_13860: GIY-YIG nuclease family protein [K02342; EC 2.7.7.7]
  dnaE (JJL45_04440): (GenBank) DNA polymerase III subunit alpha [K02337; EC 2.7.7.7]
  JJL45_05430: DNA polymerase III subunit alpha [K02337; EC 2.7.7.7]
  dnaX (JJL45_11275): (GenBank) DNA polymerase III subunit gamma/tau [K02343; EC 2.7.7.7]
  JJL45_02910: DNA polymerase III subunit delta' [K02341; EC 2.7.7.7]
  holA (JJL45_10265): (GenBank) DNA polymerase III subunit delta [K02340; EC 2.7.7.7]
  dnaN (JJL45_09530): (GenBank) DNA polymerase III subunit beta [K02338; EC 2.7.7.7]
  dnaB (JJL45_08920): (GenBank) replicative DNA helicase [K02314; EC 5.6.2.3]
  dnaG (JJL45_16070): (GenBank) DNA primase [K02316; EC 2.7.7.101]
  ssb (JJL45_00845): (GenBank) single-stranded DNA-binding protein [K03111]
  JJL45_01355: single-stranded DNA-binding protein [K03111]
  JJL45_02425: ribonuclease H family protein [K03469; EC 3.1.26.4]
  JJL45_15350: ribonuclease HII [K03470; EC 3.1.26.4]
  polA (JJL45_01935): (GenBank) DNA polymerase I [K02335; EC 2.7.7.7]
  ligA (JJL45_13045): (GenBank) NAD-dependent DNA ligase LigA [K01972; EC 6.5.1.2]
